Itm2c
Organism: Mus musculus (translated from human by orthology)
Identifier: Q91VK4
Protein name: Integral membrane protein 2C

Regulation collected from pathway and interaction resources:
- Furin (Furin) acts on Itm2c [HPRD, HPRD-phos; PMID 15606899]
- Cleavage at Arg244 by Furin [HPRD; PMID 15606899]
- Binding partners, no direction known: Mtnr1b [HPRD, SPIKE; PMID 17215244, 17145710]; Rnf7 [HPRD, SPIKE; PMID 16189514]; Rnf7l [HPRD, SPIKE; PMID 16189514]; Stt3a [HPRD, SPIKE; PMID 16169070, 17145710]